Methylglyoxal degradation in Cochlearius cochlearius

Class: Secondary metabolite metabolism. Proteins placed by automatic annotation (unreviewed entries).

Sub-pathway: (R)-lactate from methylglyoxal
Step 1 of 2: lactoylglutathione lyase (EC 4.4.1.5). Genes: Glo1 (COCCOC_R00454, A0A7K8P1L6)
  (R)-S-lactoylglutathione = methylglyoxal + glutathione [RHEA:19069]
